One subsystem of AGORA2 Lachnospiraceae nov ERR1022272, a genome-scale metabolic model of Lachnospiraceae nov ERR1022272, version 2.01: 4 reactions and 4 genes.
Reactions are grouped by the subsystem they have in other AGORA2 strains.

1. Dimethylallyltranstransferase, EC 2.5.1.1
   Dimethylallyl diphosphate + Isopentenyl diphosphate => Geranyl diphosphate + Diphosphate  (cytoplasm)
   Genes: ERR1022272.contigs.RAST.CDS.3145 and unknown genes

2. Geranyltranstransferase, EC 2.5.1.10
   Geranyl diphosphate + Isopentenyl diphosphate => Farnesyl diphosphate + Diphosphate  (cytoplasm)
   Genes: unknown gene and ERR1022272.contigs.RAST.CDS.3145 and unknown genes

3. Farnesyltranstransferase, EC 2.5.1.29
   Farnesyl diphosphate + Isopentenyl diphosphate => 2-trans,6-trans,10-trans-geranylgeranyl diphosphate(3-) + Diphosphate  (cytoplasm)
   Genes: ERR1022272.contigs.RAST.CDS.2331 or ERR1022272.contigs.RAST.CDS.2987

4. Farnesyltranstransferase (Trans, Trans, Cis-Geranylgeranyl Diphosphate-Generating), EC 2.5.1.-
   Farnesyl diphosphate + Isopentenyl diphosphate => Diphosphate + trans,trans,cis-Geranylgeranyl diphosphate  (cytoplasm)
   Genes: ERR1022272.contigs.RAST.CDS.1720

Genes: ERR1022272.contigs.RAST.CDS.3145, ERR1022272.contigs.RAST.CDS.2331, ERR1022272.contigs.RAST.CDS.2987, ERR1022272.contigs.RAST.CDS.1720

Subsystem: Cholesterol metabolism